A KEGG organism pathway
Organism: Protobothrops mucrosquamatus (Taiwan habu) (Eukaryotes > Animals > Reptiles > Squamata)
Projected from a reference pathway through KEGG orthologs, so not all of it need apply to this organism.

Interactions and regulation (reference wiring, genes placed by orthology)
107296549 [TNF] activates 107284100 [TNFRSF1A].
107284100 [TNFRSF1A] activates TRADD.
TRADD binds TRAF2/TRAF5/107296550 [TRAF2] and RIPK1.
TRAF2/TRAF5/107296550 [TRAF2] binds the complex of XIAP/107286355 [BIRC2_3] + RNF31/107299778 [RBCK1]/107299797 [RBCK1].
The complex of XIAP/107286355 [BIRC2_3] + RNF31/107299778 [RBCK1]/107299797 [RBCK1] inhibits RIPK1 by ubiquitination.
TNFSF10 activates 107292942 [TNFRSF10A_B]/114923592 [TNFRSF10A_B].
107292942 [TNFRSF10A_B]/114923592 [TNFRSF10A_B] activates RIPK1.
RNF31/107299778 [RBCK1]/107299797 [RBCK1] binds XIAP/107286355 [BIRC2_3] and SPATA2/SPATA2L.
SPATA2/SPATA2L activates CYLD group (CYLD, 107286615 [CYLD], 107294154 [CYLD], 107298819 [CYLD]).
CYLD group activates RIPK1.
RIPK1 activates RIPK3 by phosphorylation.
RIPK3 activates CYBB.
RIPK3 activates CAMK2B group (CAMK2B, CAMK2D, 107290559 [CAMK2], 107293182 [CAMK2]), GLUL/107300203 [glnA], PYGB/PYGM/107293424 [PYG] and MLKL by phosphorylation.
RIPK3 indirectly activates Calcium cation.
RIPK3 indirectly activates SMPD1 and MAPK8/MAPK9/MAPK10.
CYBB activates CAMK2B group.
CAMK2B group indirectly activates the complex of SLC25A31 group (SLC25A31, SLC25A4, 107289684 [SLC25A4S], 107301632 [SLC25A4S]) + VDAC1/VDAC2/VDAC3 + PPID.
MAPK8/MAPK9/MAPK10 indirectly inhibits 107282497 [FTH1]/107289790 [FTH1]/107294351 [FTH1].
Calcium cation activates PLA2G4A group (PLA2G4A, 107282383 [PLA2G4], 107287425 [PLA2G4], 107287426 [PLA2G4], 107287427 [PLA2G4], 107287428 [PLA2G4], 107287429 [PLA2G4], 107287430 [PLA2G4], 107287431 [PLA2G4], 107293326 [PLA2G4], 107293327 [PLA2G4], 107295750 [PLA2G4], 107295751 [PLA2G4], 107300179 [PLA2G4], 114922215 [PLA2G4]) and CAPN1/CAPN2/107294458 [CAPN1].
MLKL activates PGAM5.
PGAM5 activates DNM1L/107284210 [DNM1L] by dephosphorylation.
The complex of VDAC1/VDAC2/VDAC3 + PPID binds SLC25A31 group.
IFNG/107293819 [IFNA] activates IFNAR1 group (IFNAR1, IFNAR2, IFNGR1, IFNGR2).
IFNAR1 group activates JAK1/JAK2/TYK2.
JAK1/JAK2/TYK2 activates STAT1 group (STAT1, STAT2, STAT3, STAT4, STAT6, 107298083 [STAT5B]).
STAT1 group induces expression of EIF2AK2 and RIPK1.
RIPK1 indirectly inhibits SLC25A31 group.
EIF2AK2 activates RIPK1.
TLR4 activates TICAM2.
TICAM2 activates TICAM1/107301311 [TRIF].
TICAM1/107301311 [TRIF] activates RIPK3.
107298060 [IRF9] binds STAT1 group.
SQSTM1 activates RIPK1.
HSP90AA1/HSP90AB1 activates RIPK1 and RIPK3.
TNFAIP3 inhibits RIPK3.
PARP1 activates Calcium cation.
CAPN1/CAPN2/107294458 [CAPN1] activates BID.
BID activates 107282460 [BAX]/107282547 [BAX]/107295492 [BAX].
107282460 [BAX]/107282547 [BAX]/107295492 [BAX] activates AIFM1.
TLR3 activates TICAM1/107301311 [TRIF].
BCL2 inhibits 107282460 [BAX]/107282547 [BAX]/107295492 [BAX].
HSP90AA1/HSP90AB1 activates MLKL.
107284816 [H2A] group (107284816 [H2A], 107285432 [H2A], 107286539 [H2A], 107287944 [H2A], 107288163 [H2A], 107289637 [H2A], 107293029 [H2A], 107294051 [H2A], 107294056 [H2A], 107294057 [H2A], 107295124 [H2A], 107297092 [H2A], 107298919 [H2A], 107298953 [H2A], 107302232 [H2A]) binds the complex of AIFM1 + 107298485 [PPIA].
CHMP2A group (CHMP2A, CHMP2B, CHMP4A, CHMP4B, CHMP4C, CHMP6, VPS4A, VPS4B, CHMP1A, CHMP1B, CHMP5, CHMP7, 107302893 [CHMP4C], 107300366 [CHMP7]) binds MLKL.
MLKL activates TRPM7.
107288559 [CASP1] activates IL1B.

Genes
107282497: ferritin, higher subunit [K00522; EC 1.16.3.1]
107289790: ferritin heavy chain A-like [K00522; EC 1.16.3.1]
107294351: ferritin heavy chain [K00522; EC 1.16.3.1]
PYGB (107284101): glycogen phosphorylase [K00688; EC 2.4.1.1]
PYGM (107293229): glycogen phosphorylase [K00688; EC 2.4.1.1]
107293424: glycogen phosphorylase [K00688; EC 2.4.1.1]
CAPN1 (107294378): calpain-1 catalytic subunit [K01367; EC 3.4.22.52]
107294458: calpain-1 catalytic subunit [K01367; EC 3.4.22.52]
107288559: caspase-1 [K01370; EC 3.4.22.36]
GLUL (107284992): glutamine synthetase [K01915; EC 6.3.1.2]
107300203: glutamine synthetase [K01915; EC 6.3.1.2]
107282460: apoptosis regulator BAX [K02159]
107282547: apoptosis regulator BAX-like [K02159]
107295492: apoptosis regulator BAX-like [K02159]
BCL2 (107283580): apoptosis regulator Bcl-2 [K02161]
FADD (107287485): FAS-associated death domain protein [K02373]
RIPK1 (107285792): receptor-interacting serine/threonine-protein kinase 1 [K02861; EC 2.7.11.1]
107296549: tumor necrosis factor superfamily, member 2 [K03156]
107284100: tumor necrosis factor receptor superfamily member 1A [K03158]
TRADD (107293774): tumor necrosis factor receptor type 1-associated DEATH domain protein [K03171]
107296550: TNF receptor-associated factor 2 [K03173; EC 2.3.2.27]
TRAF2 (107302543): TNF receptor-associated factor 2 [K03173; EC 2.3.2.27]
107298485: peptidyl-prolyl cis-trans isomerase A-like [K03767; EC 5.2.1.8]
CAPN2 (107288074): calpain-2 catalytic subunit [K03853; EC 3.4.22.53]
HSP90AA1 (107294792): heat shock protein HSP 90-alpha [K04079]
HSP90AB1 (107295973): heat shock protein HSP 90-beta [K04079]
FASLG (107290564): tumor necrosis factor ligand superfamily member 6 [K04389]
MAPK8 (107293954): mitogen-activated protein kinase 8 isoform X3 [K04440; EC 2.7.11.24]
MAPK9 (107294632): mitogen-activated protein kinase 9 [K04440; EC 2.7.11.24]
MAPK10 (107303183): mitogen-activated protein kinase 10 isoform X1 [K04440; EC 2.7.11.24]
JAK2 (107291603): tyrosine-protein kinase JAK2 [K04447; EC 2.7.10.2]
CAMK2B (107286231): calcium/calmodulin-dependent protein kinase type II subunit beta [K04515; EC 2.7.11.17]
CAMK2D (107286689): calcium/calmodulin-dependent protein kinase type II subunit delta [K04515; EC 2.7.11.17]
107290559: calcium/calmodulin-dependent protein kinase (CaM kinase) II [K04515; EC 2.7.11.17]
107293182: calcium/calmodulin-dependent protein kinase (CaM kinase) II [K04515; EC 2.7.11.17]
IL1B (107283245): interleukin-1 beta [K04519]
IFNG (107284417): interferon gamma [K04687]
STAT3 (107282651): signal transducer and activator of transcription 3 [K04692]
107298060: uncharacterized protein LOC107298060 [K04693]
TNFSF10 (107286546): tumor necrosis factor ligand superfamily member 10 [K04721]
107292942: tumor necrosis factor receptor superfamily member 10A/B [K04722]
114923592: tumor necrosis factor receptor superfamily member 10A/B [K04722]
107291756: CASP8 and FADD-like apoptosis regulator [K04724]
XIAP (107297409): E3 ubiquitin-protein ligase XIAP [K04725; EC 2.3.2.27]
BID (107292278): BH3-interacting domain death agonist [K04726]
AIFM1 (107291569): apoptosis-inducing factor 1, mitochondrial [K04727; EC 1.-.-.-]
TRPM7 (107293588): transient receptor potential cation channel subfamily M member 7 [K04982; EC 2.7.11.1]
IFNAR1 (107290638): interferon alpha/beta receptor 1 [K05130]
IFNAR2 (107290611): interferon alpha/beta receptor 2 [K05131]
IFNGR1 (107294497): interferon gamma receptor 1 [K05132]
IFNGR2 (107290470): interferon gamma receptor 2 [K05133]
TLR3 (107302660): toll-like receptor 3 [K05401]
TICAM2 (107290895): TRIF-related adaptor molecule [K05409]
107293819: interferon alpha [K05414]
TICAM1 (107296141): TIR domain-containing adapter molecule 1 [K05842]
107301311: TIR domain-containing adapter molecule 1-like [K05842]
VDAC1 (107294898): voltage-dependent anion-selective channel protein 1 [K05862]
107289684: ADP/ATP translocase 3 [K05863]
SLC25A31 (107290576): ADP/ATP translocase 4 [K05863]
107301632: ADP/ATP translocase 2 [K05863]
SLC25A4 (107302668): ADP/ATP translocase 1 [K05863]
PPID (107286043): peptidyl-prolyl cis-trans isomerase D [K05864; EC 5.2.1.8]
107286615: ubiquitin carboxyl-terminal hydrolase CYLD-like [K08601; EC 3.4.19.12]
107294154: ubiquitin carboxyl-terminal hydrolase CYLD-like [K08601; EC 3.4.19.12]
CYLD (107295351): ubiquitin carboxyl-terminal hydrolase CYLD [K08601; EC 3.4.19.12]
107298819: ubiquitin carboxyl-terminal hydrolase CYLD-like [K08601; EC 3.4.19.12]
RIPK3 (107286631): receptor-interacting serine/threonine-protein kinase 3 [K08847; EC 2.7.11.1]
MLKL (107287365): mixed lineage kinase domain-like [K08849; EC 2.7.11.1]
TRAF5 (107288580): TNF receptor-associated factor 5 [K09849]
TLR4 (107285740): toll-like receptor 4 [K10160]
107299778: ranBP-type and C3HC4-type zinc finger-containing protein 1-like [K10630; EC 2.3.2.31]
107299797: ranBP-type and C3HC4-type zinc finger-containing protein 1 [K10630; EC 2.3.2.31]
HMGB1 (107286799): high mobility group protein B1 [K10802]
JAK1 (107294340): tyrosine-protein kinase JAK1 [K11217; EC 2.7.10.2]
TYK2 (107285691): non-receptor tyrosine-protein kinase TYK2 [K11219; EC 2.7.10.2]
STAT1 (107289220): signal transducer and activator of transcription 1-alpha/beta [K11220]
STAT2 (107290900): signal transducer and activator of transcription 2 isoform X1 [K11221]
STAT4 (107289221): signal transducer and activator of transcription 4 [K11222]
107298083: signal transducer and activator of transcription 5B-like [K11224]
STAT6 (107291001): signal transducer and activator of transcription 6 [K11225]
107284816: histone H2A-beta, sperm [K11251]
107285432: core histone macro-H2A.2 [K11251]
107286539: core histone macro-H2A.1 isoform X1 [K11251]
107287944: histone H2A.V [K11251]
107288163: histone H2A, sperm-like [K11251]
107289637: histone H2A-like [K11251]
107293029: histone H2A type 2-B-like [K11251]
107294051: histone H2A type 2-C-like [K11251]
107294056: histone H2A type 2-C [K11251]
107294057: histone H2A type 2-C-like [K11251]
107295124: histone H2A-beta, sperm-like [K11251]
107297092: histone H2A-beta, sperm-like [K11251]
107298919: histone H2A.Z [K11251]
107298953: histone H2A type 2-C-like [K11251]
107302232: histone H2A type 1-E [K11251]
TNFAIP3 (107294501): tumor necrosis factor alpha-induced protein 3 [K11859; EC 3.4.19.12]
RNF31 (107293085): E3 ubiquitin-protein ligase RNF31 [K11974; EC 2.3.2.31]
CHMP2A (107282387): charged multivesicular body protein 2A [K12191]
CHMP2B (107289027): charged multivesicular body protein 2B [K12192]
CHMP4A (107292250): charged multivesicular body protein 4A/B [K12194]
CHMP4B (107294016): charged multivesicular body protein 4A/B [K12194]
CHMP6 (107286698): charged multivesicular body protein 6 [K12195]
VPS4A (107283521): vacuolar protein-sorting-associated protein 4 [K12196]
VPS4B (107283583): vacuolar protein-sorting-associated protein 4 [K12196]
CHMP1A (107283512): charged multivesicular body protein 1 [K12197]
CHMP1B (107289953): charged multivesicular body protein 1 [K12197]
CHMP5 (107289419): charged multivesicular body protein 5 [K12198]
SMPD1 (107288653): sphingomyelin phosphodiesterase [K12350; EC 3.1.4.12]
107296291: apoptosis-associated speck-like protein containing a CARD [K12799]
SQSTM1 (107296620): sequestosome-1 [K14381]
VDAC2 (107298679): voltage-dependent anion-selective channel protein 2 [K15040]
VDAC3 (107287946): voltage-dependent anion-selective channel protein 3 isoform X1 [K15041]
CHMP7 (107299234): charged multivesicular body protein 7 [K15053]
107300366: charged multivesicular body protein 7 [K15053]
PGAM5 (107295450): serine/threonine-protein phosphatase PGAM5 [K15637; EC 3.1.3.16]
107286355: inhibitor of apoptosis protein [K16060]
EIF2AK2 (107287469): interferon-induced, double-stranded RNA-activated protein kinase [K16195; EC 2.7.11.1]
107282383: cytosolic phospholipase A2 [K16342; EC 3.1.1.4]
PLA2G4A (107285159): cytosolic phospholipase A2 [K16342; EC 3.1.1.4]
107287425: cytosolic phospholipase A2 [K16342; EC 3.1.1.4]
107287426: cytosolic phospholipase A2 [K16342; EC 3.1.1.4]
107287427: cytosolic phospholipase A2 [K16342; EC 3.1.1.4]
107287428: cytosolic phospholipase A2 [K16342; EC 3.1.1.4]
107287429: cytosolic phospholipase A2 [K16342; EC 3.1.1.4]
107287430: cytosolic phospholipase A2 [K16342; EC 3.1.1.4]
107287431: cytosolic phospholipase A2 [K16342; EC 3.1.1.4]
107293326: cytosolic phospholipase A2 [K16342; EC 3.1.1.4]
107293327: cytosolic phospholipase A2 [K16342; EC 3.1.1.4]
107295750: cytosolic phospholipase A2 [K16342; EC 3.1.1.4]
107295751: cytosolic phospholipase A2 [K16342; EC 3.1.1.4]
107300179: cytosolic phospholipase A2 [K16342; EC 3.1.1.4]
114922215: cytosolic phospholipase A2 [K16342; EC 3.1.1.4]
107284210: dynamin 1-like protein [K17065; EC 3.6.5.5]
DNM1L (107287195): dynamin 1-like protein [K17065; EC 3.6.5.5]
SPATA2 (107289373): spermatogenesis-associated protein 2 [K17595]
SPATA2L (114922281): spermatogenesis-associated protein 2-like protein [K17595]
CYBB (107294658): NADPH oxidase 2 [K21421; EC 1.-.-.-]
PARP1 (107291208): poly [ADP-ribose] polymerase 1 [K24070; EC 2.4.2.30]
107302893: charged multivesicular body protein 4C [K24782]
CHMP4C (107302909): charged multivesicular body protein 4C [K24782]

This pathway is Necroptosis - Protobothrops mucrosquamatus (Taiwan habu).
KEGG pathway pmur04217
Class: Cellular Processes > Cell growth and death

Necroptosis is a programmed form of necrosis. It can be initiated by different stimuli, such as tumor necrosis factor (TNF), TNF-related apoptosis-inducing ligand (TRAIL), Fas ligand (FasL), interferon (IFN), LPS, viral DNA or RNA, DNA-damage agent and requires the kinase activity of receptor-interacting protein 1 (RIPK1) and RIPK3. Its execution involves ROS generation, calcium overload, the opening of the mitochondrial permeability transition pore, mitochondrial fission, inflammatory response and chromatinolysis. Necroptosis participates in many pathogenesis of diseases, including neurological diseases, retinal disorders, acute kidney injury, inflammatory diseases and microbial infections.
